Organism: Lactuca sativa
Source: MapMan bin assignment (PLAZA 5.0)

Genes assigned to this bin (3):
- Lsat_1_v5_gn_2_116621
- Lsat_1_v5_gn_8_16180
- Lsat_1_v5_gn_9_65361

MapMan bin: Protein homeostasis > ubiquitin-proteasome system > ubiquitin-fold protein conjugation > ubiquitin conjugation (ubiquitylation) > polyubiquitination > Ubc13-Uev1 conjugating E2 complex > component Ubc13
Identifier: 19.2.2.1.5.1.1
Parent bin: Protein homeostasis > ubiquitin-proteasome system > ubiquitin-fold protein conjugation > ubiquitin conjugation (ubiquitylation) > polyubiquitination > Ubc13-Uev1 conjugating E2 complex
